One subsystem of 357240.5 (emmamglass/ProbioticsAndWomensHealth), a genome-scale metabolic model of Franconibacter helveticus: 95 reactions and 128 genes.
The model file names no subsystems; reactions are grouped by the subsystem or pathway that their identifiers have in BiGG, VMH, KEGG or MetaCyc, so a group may be only a fragment of its pathway.
The model names genes by KEGG entries, such as rle:RL1593. These are probably homologs, not this organism's own genes.

1. Adp-Ribose Pyrophosphatase, EC 3.6.1.-, 3.6.1.13, 3.6.1.21
   ADPribose + H2O → ribose-5-phosphate + AMP + 2 H+  (cytosol)
   Genes: rle:RL1593 or ape:APE_2080.1 or cdm:AFK67_17245 or ret:RHE_CH01485 or ahn:NCTC12129_00386

2. 2'-Deoxyguanosine 5'-diphosphate:oxidized-thioredoxin, EC 1.17.4.1
   GDP + trdrd ⇌ dGDP + H2O + trdox  (cytosol)
   Genes: jpo:G7058_09485 or kin:AB182_05075 or cmw:AFK63_04780 or cmw:AFK63_03050 or mcb:Mycch_1002 or esa:ESA_00966

3. dATP:pyruvate O2-phosphotransferase, EC 2.7.1.40
   Phosphoenolpyruvate + H+ + dGDP ⇌ dGTP + Pyruvate  (cytosol)
   Genes: kco:BWI95_15340 or kin:AB182_15620

4. GTP:pyruvate 2-O-phosphotransferase, EC 2.7.1.40
   GDP + Phosphoenolpyruvate + H+ ⇌ Pyruvate + GTP  (cytosol)
   Genes: kco:BWI95_15340 or kin:AB182_15620

5. dATP:pyruvate 2-O-phosphotransferase, EC 2.7.1.40
   Phosphoenolpyruvate + H+ + dADP ⇌ dATP + Pyruvate  (cytosol)
   Genes: kco:BWI95_15340 or kin:AB182_15620

6. Dadp Phosphotransferase, EC 2.7.4.6
   ATP + dADP ⇌ ADP + dATP  (cytosol)
   Genes: mety:MRY16398_13760

7. Dgdp Phosphotransferase, EC 2.7.4.6
   ATP + dGDP ⇌ ADP + dGTP  (cytosol)
   Genes: mety:MRY16398_13760

8. 2'-Deoxyguanosine 5'-triphosphate diphosphohydrolase, EC 3.6.1.-, 3.6.1.19
   H2O + dGTP → PPi + 2 H+ + dGMP  (cytosol)
   Genes: eas:Entas_3625 or gct:GC56T3_0826

9. 2'-Deoxyguanosine 5'-monophosphate phosphohydrolase, EC 3.1.3.5
   dGMP + H2O → Phosphate + Deoxyguanosine  (cytosol)
   Genes: cmw:AFK63_15550 or ebf:D782_1380 or bana:BARAN1_0251 or esa:ESA_04342 or lax:APT61_04735 or csj:CSK29544_04069

10. dGTP triphosphohydrolase, EC 3.1.5.1
   H2O + dGTP ⇌ Deoxyguanosine + H+ + Triphosphate  (cytosol)
   Genes: cdm:AFK67_03965

11. Dgmp Phosphotransferase, EC 2.7.4.12, 2.7.4.8
   ATP + H+ + dGMP ⇌ ADP + dGDP  (cytosol)
   Genes: esa:ESA_04078

12. 2'-Deoxyadenosine 5'-diphosphate:oxidized-thioredoxin, EC 1.17.4.1
   ADP + trdrd ⇌ dADP + H2O + trdox  (cytosol)
   Genes: jpo:G7058_09485 or kin:AB182_05075 or cmw:AFK63_04780 or cmw:AFK63_03050 or mcb:Mycch_1002 or esa:ESA_00966

13. Atp:Damp Phosphotransferase, EC 2.7.4.11, 2.7.4.3
   ATP + H+ + dAMP ⇌ ADP + dADP  (cytosol)
   Genes: laz:A8A57_05135

14. Adenylate Cyclase, Nucleus, EC 4.6.1.1
   ATP → cAMP + PPi + H+  (cytosol)
   Genes: pol:Bpro_4465 or rga:RGR602_CH00817 or lpn:lpg1490 or fri:FraEuI1c_6737 or rca:Rcas_3177 or rhl:LPU83_pLPU83d0820 or rpon:G3256_12385 or dpr:Despr_0723 or dat:HRM2_24460 or len:LEP3755_10520 or bof:FQV39_14950 or aba:Acid345_2395 or ter:Tery_3412 or rua:D1823_15400 or oac:Oscil6304_5106 or talb:FTW19_16660 or arp:NIES39_E02730 or tpx:Turpa_1984 or ccon:AFK62_01375 or beba:BWI17_07395

15. Adenosine 3',5'-Phosphate 5'-Nucleotidohydrolase, Nucleus, EC 3.1.4.17, 3.1.4.53
   H2O + cAMP → AMP + H+  (cytosol)
   Genes: kor:AWR26_13235 or ccon:AFK62_16475 or eio:H9L01_08020

16. Guanylate Cyclase, Nucleus, EC 4.6.1.1, 4.6.1.2
   GTP → cGMP + PPi + H+  (cytosol)
   Genes: pol:Bpro_4465 or rga:RGR602_CH00817 or lpn:lpg1490 or fri:FraEuI1c_6737 or rca:Rcas_3177 or rhl:LPU83_pLPU83d0820 or rpon:G3256_12385 or dpr:Despr_0723 or dat:HRM2_24460 or len:LEP3755_10520 or bof:FQV39_14950 or aba:Acid345_2395 or ter:Tery_3412 or rua:D1823_15400 or oac:Oscil6304_5106 or talb:FTW19_16660 or arp:NIES39_E02730 or tpx:Turpa_1984 or ccon:AFK62_01375 or beba:BWI17_07395

17. Sulfate Adenylyltransferase, EC 2.7.7.4
   PPi + APS → Sulfate + ATP  (cytosol)
   Genes: maqu:Maq22A_c18930 or wsu:WS1008 or actp:B6G06_02445 or ccon:AFK62_15685 or anc:GBB76_10480 or cdm:AFK67_16445 or mtea:DK419_27425 or ksc:CD178_02331 or lse:F1C12_08755 or azz:DEW08_13305

18. 3.6.4.9-RXN, EC 3.6.1.15, 3.6.1.3, 3.6.1.5
   H2O + ATP → ADP + Phosphate + H+  (cytosol)
   Genes: glo:Glov_2923 or gps:C427_1952 or nwr:E3U44_12035 or con:TQ29_14145 or gms:SOIL9_02260 or rmg:Rhom172_2467 or csz:CSSP291_02645 or esc:Entcl_3308

19. (S)(+)-Allantoin racemase, EC 5.1.99.3
   Allantoin ⇌ (R)-Allantoin  (cytosol)
   Genes: kot:EH164_17960

20. 5'-Nucleotidase, EC 3.1.3.5
   H2O + AMP → Phosphate + Adenosine  (cytosol)
   Genes: cmw:AFK63_15550 or bana:BARAN1_0251 or esa:ESA_04342 or lax:APT61_04735 or csj:CSK29544_04069

21. Purine Nucleoside Phosphorylase, EC 2.4.2.1
   Adenosine + Phosphate ⇌ Adenine + Ribose 1-phosphate  (cytosol)
   Genes: apv:Apar_0977 or clap:NCTC11466_03565 or ror:RORB6_15280

22. ADENPRIBOSYLTRAN-RXN, EC 2.4.2.7, 2.4.2.8
   Adenine + PRPP → PPi + AMP + H+  (cytosol)
   Genes: clap:NCTC11466_03796 or cdm:AFK67_05350 or syf:Synpcc7942_2454

23. Deoxyadenosine:orthophosphate ribosyltransferase, EC 2.4.2.1
   Adenine + deoxyribose-1-phosphate → Deoxyadenosine + Phosphate  (cytosol)
   Genes: apv:Apar_0977 or ror:RORB6_15280

24. Deoxyadenosine Aminohydrolase, EC 3.5.4.4
   H2O + H+ + Deoxyadenosine ⇌ NH3 + Deoxyinosine  (cytosol)
   Genes: cmw:AFK63_09420

25. Adenine aminohydrolase, EC 3.5.4.2
   H2O + H+ + Adenine ⇌ NH3 + HYXN  (cytosol)
   Genes: acin:CBP34_04590 or bcn:Bcen_0541

26. Hypoxanthine Phosphoribosyltransferase, EC 2.4.2.8
   HYXN + PRPP → IMP + PPi + H+  (cytosol)
   Genes: clap:NCTC11466_03796

27. 5'-AMP nucleotidase, EC 3.1.3.5, 3.1.3.99
   H2O + IMP ⇌ Phosphate + Inosine  (cytosol)
   Genes: cmw:AFK63_15550 or bana:BARAN1_0251 or esa:ESA_04342 or lax:APT61_04735 or csj:CSK29544_04069

28. Inosinase, EC 3.2.2.1, 3.2.2.2
   H2O + Inosine ⇌ HYXN + beta-D-Ribofuranose  (cytosol)
   Genes: ppe:PEPE_0161

29. Hypoxanthine:Nad+ Oxidoreductase, EC 1.17.1.4
   H2O + NAD + HYXN ⇌ NADH + H+ + XAN  (cytosol)
   Genes: ctu:CTU_40920 or cmw:AFK63_19150 or lei:C2U54_09515 or buf:D8682_03850 or sxi:SXIM_02180 or bage:BADSM9389_19790

30. Xmp:Pyrophosphate Phosphoribosyltransferase, EC 2.4.2.22, 2.4.2.8
   XAN + PRPP → XMP + PPi + H+  (cytosol)
   Genes: clap:NCTC11466_03796 or esa:ESA_03115

31. Xanthosine 5'-Phosphate Phosphohydrolase, EC 3.1.3.5
   H2O + XMP → Phosphate + Xanthosine  (cytosol)
   Genes: cmw:AFK63_15550 or bana:BARAN1_0251 or esa:ESA_04342 or lax:APT61_04735 or csj:CSK29544_04069

32. RXN0-363, EC 3.2.2.1, 3.2.2.8
   H2O + Xanthosine ⇌ D-Ribose + XAN  (cytosol)
   Genes: ppe:PEPE_0161

33. Xanthine Dehydrogenase, EC 1.1.1.204, 1.17.1.4
   H2O + NAD + XAN ⇌ Urate + NADH + H+  (cytosol)
   Genes: ctu:CTU_40920 or cmw:AFK63_19150 or lei:C2U54_09515 or buf:D8682_03850 or sxi:SXIM_02180 or bage:BADSM9389_19790

34. Urate,Nadh:Oxygen Oxidoreductase (5-Hydroxyisourate Forming), EC 1.14.13.113
   NADH + O2 + H+ + Urate → 5-Hydroxyisourate + H2O + NAD  (cytosol)
   Genes: buf:D8682_01995 or kgy:EHF36_08190

35. Hydroxyisourate Hydrolase, EC 3.5.2.17
   H2O + 5-Hydroxyisourate ⇌ 5-Hydroxy-2-oxo-4-ureido-2,5-dihydro-1H-imidazole-5-carboxylate + H+  (cytosol)
   Genes: csz:CSSP291_19145 or buf:D8682_10820

36. Xanthosine:Orthophosphate Ribosyltransferase, EC 2.4.2.-, 2.4.2.1
   XAN + Ribose 1-phosphate → Xanthosine + Phosphate  (cytosol)
   Genes: apv:Apar_0977 or clap:NCTC11466_03565 or ror:RORB6_15280

37. Gmp Synthetase, EC 6.3.4.1, 6.3.5.2
   ATP + NH3 + XMP → PPi + AMP + 3 H+ + GMP  (cytosol)
   Genes: ahn:NCTC12129_01321

38. 5'-AMP nucleotidase, EC 3.1.3.5
   H2O + GMP ⇌ Phosphate + Guanosine  (cytosol)
   Genes: cmw:AFK63_15550 or bana:BARAN1_0251 or esa:ESA_04342 or lax:APT61_04735 or csj:CSK29544_04069

39. Guanosine ribohydrolase, EC 3.2.2.1
   H2O + Guanosine ⇌ Guanine + beta-D-Ribofuranose  (cytosol)
   Genes: ppe:PEPE_0161

40. Diphosphate 5-Phospho-Alpha-D-Ribosyltransferase, EC 2.4.2.22, 2.4.2.7, 2.4.2.8
   Guanine + PRPP → GMP + PPi + H+  (cytosol)
   Genes: clap:NCTC11466_03796 or esa:ESA_03115 or cdm:AFK67_05350 or syf:Synpcc7942_2454

41. Guanylate Kinase, EC 2.7.4.8
   ATP + H+ + GMP ⇌ ADP + GDP  (cytosol)
   Genes: esa:ESA_04078

42. ATP:guanosine 5'-phosphotransferase, EC 2.7.1.73
   ATP + Guanosine ⇌ ADP + H+ + GMP  (cytosol)
   Genes: ctu:CTU_10860

43. Inosine-5'-Phosphate:Nadp+ Oxidoreductase (Aminating), EC 1.6.6.8, 1.7.1.7
   NADPH + 2 H+ + GMP → NADP + NH3 + IMP  (cytosol)
   Genes: cmw:AFK63_14925

44. ADENYLOSUCCINATE-SYNTHASE-RXN, EC 6.3.4.4
   GTP + L-Aspartate + IMP → Phosphate + GDP + 2 H+ + Adenylosuccinate  (cytosol)
   Genes: cmw:AFK63_01210

45. 6-N-(1,2-dicarboxyethyl)AMP AMP-lyase, EC 4.3.2.2
   Adenylosuccinate ⇌ AMP + Fumarate  (cytosol)
   Genes: psts:E05_36400 or cui:AFK65_07900

46. 6-N-(1,2-Dicarboxyethyl)Amp Amp-Lyase, EC 4.3.2.2
   SAICAR ⇌ AICAR + Fumarate  (cytosol)
   Genes: psts:E05_36400 or cui:AFK65_07900

47. 10-Formyltetrahydrofolate:5'-phosphoribosyl-5-amino-4-, EC 2.1.2.3
   10-Formyltetrahydrofolate + AICAR ⇌ FAICAR + Tetrahydrofolate  (cytosol)
   Genes: ecls:LI67_002080

48. Phosphoribosylglycinamide Formyltransferase, EC 2.1.2.2
   10-Formyltetrahydrofolate + GAR ⇌ H+ + Tetrahydrofolate + N-Formyl-GAR  (cytosol)
   Genes: pge:LG71_14525 or ree:electrica_01313

49. Phosphoribosylformylglycinamidine Synthase, EC 6.3.5.3
   N-Formyl-GAR + H2O + ATP + L-Glutamine → 5'-Phosphoribosylformylglycinamidine + ADP + Phosphate + L-Glutamate + H+  (cytosol)
   Genes: hco:LOKO_01542 or csz:CSSP291_03475

50. Phosphoribosylformylglycinamidine Cyclo-Ligase, EC 6.3.3.1
   ATP + 5'-Phosphoribosylformylglycinamidine ⇌ AIR + ADP + Phosphate + H+  (cytosol)
   Genes: cfq:C2U38_18200

51. 5-Amino-1-(5-Phospho-D-Ribosyl)Imidazole:Carbon-Dioxide Ligase (Adp-Forming), EC 6.3.4.18
   ATP + H2CO3 + AIR → 5-phosphoribosyl-5-carboxyaminoimidazole + ADP + Phosphate + 2 H+  (cytosol)
   Genes: ebc:C2U52_30275

52. IMP 1,2-hydrolase (decyclizing), EC 2.1.2.3, 3.5.4.10
   FAICAR → H2O + IMP  (cytosol)
   Genes: ecls:LI67_002080

53. Inosine Kinase, EC 2.7.1.73
   ATP + Inosine ⇌ ADP + H+ + IMP  (cytosol)
   Genes: ctu:CTU_10860

54. IMP dehydrogenase, EC 1.1.1.205
   H2O + NAD + IMP ⇌ NADH + H+ + XMP  (cytosol)
   Genes: cdm:AFK67_15080 or cmb:CSW64_13695 or cag:Cagg_3391

55. GMP synthase, EC 6.3.5.2
   H2O + ATP + L-Glutamine + XMP → PPi + AMP + L-Glutamate + 3 H+ + GMP  (cytosol)
   Genes: ahn:NCTC12129_01321

56. Deoxyguanosine:orthophosphate ribosyltransferase, EC 2.4.2.1, 2.4.2.4
   Guanine + deoxyribose-1-phosphate → Deoxyguanosine + Phosphate  (cytosol)
   Genes: apv:Apar_0977 or ror:RORB6_15280

57. Purine Nucleoside Phosphorylase, EC 2.4.2.1, 2.4.2.15
   Guanine + Ribose 1-phosphate → Guanosine + Phosphate  (cytosol)
   Genes: apv:Apar_0977 or clap:NCTC11466_03565 or ror:RORB6_15280

58. Guanine Deaminase, EC 3.5.4.3
   H2O + H+ + Guanine → NH3 + XAN  (cytosol)
   Genes: bage:BADSM9389_19770

59. N-Ribosyladenine Ribohydrolase, EC 3.2.2.1, 3.2.2.7
   H2O + Adenosine ⇌ Adenine + beta-D-Ribofuranose  (cytosol)
   Genes: ppe:PEPE_0161

60. Amp Phosphoribohydrolase, EC 3.2.2.4
   H2O + AMP ⇌ alpha-D-Ribose 5-phosphate + Adenine  (cytosol)
   Genes: enc:ECL_04128 or cmw:AFK63_05650

61. Inosine:Phosphate Alpha-D-Ribosyltransferase, EC 2.4.2.1, 2.4.2.15
   HYXN + Ribose 1-phosphate → Inosine + Phosphate  (cytosol)
   Genes: apv:Apar_0977 or clap:NCTC11466_03565 or ror:RORB6_15280

62. Adenosine Deaminase, EC 3.5.4.4
   H2O + H+ + Adenosine ⇌ NH3 + Inosine  (cytosol)
   Genes: cmw:AFK63_09420

63. Deoxyinosine:orthophosphate ribosyltransferase, EC 2.4.2.1, 2.4.2.4
   HYXN + deoxyribose-1-phosphate → Deoxyinosine + Phosphate  (cytosol)
   Genes: apv:Apar_0977 or ror:RORB6_15280

64. 2'-Deoxyadenosine 5'-monophosphate phosphohydrolase, EC 3.1.3.5
   dAMP + H2O → Phosphate + Deoxyadenosine  (cytosol)
   Genes: cmw:AFK63_15550 or ebf:D782_1380 or bana:BARAN1_0251 or esa:ESA_04342 or lax:APT61_04735 or csj:CSK29544_04069

65. ATP:IDP phosphotransferase, EC 2.7.4.6
   IDP + ATP ⇌ ITP + ADP  (cytosol)
   Genes: mety:MRY16398_13760

66. Inosine 5'-triphosphate pyrophosphohydrolase, EC 3.6.1.-, 3.6.1.19, 3.6.1.8
   H2O + ITP → PPi + 2 H+ + IMP  (cytosol)
   Genes: eas:Entas_3625 or gct:GC56T3_0826 or csz:CSSP291_02645

67. ATP:ADP phosphatransferase
   →
   Genes: mety:MRY16398_13760 Closed in the default model.

68. Gdp Phosphotransferase, EC 2.7.4.6
   ATP + GDP ⇌ ADP + GTP  (cytosol)
   Genes: mety:MRY16398_13760

69. Atp:Didp Phosphotransferase, EC 2.7.4.6
   dIDP + ATP ⇌ dITP + ADP  (cytosol)
   Genes: mety:MRY16398_13760

70. 2'-Deoxyinosine-5'-triphosphate pyrophosphohydrolase, EC 3.6.1.-, 3.6.1.19
   H2O + dITP → dIMP + PPi + 2 H+  (cytosol)
   Genes: eas:Entas_3625 or gct:GC56T3_0826

71. 5-carboxyamino-1-(5-phospho-D-ribosyl)imidazole carboxymutase, EC 5.4.99.18
   5'-Phosphoribosyl-4-carboxy-5-aminoimidazole → 5-phosphoribosyl-5-carboxyaminoimidazole + H+  (cytosol)
   Genes: cmw:AFK63_13165

72. Gtp Diphosphokinase, EC 2.7.6.5
   ATP + GTP ⇌ AMP + 2 H+ + Guanosine 5'-triphosphate,3'-diphosphate  (cytosol)
   Genes: ctu:CTU_33430 or ccon:AFK62_19695

73. Guanosine-5'-Triphosphate,3'-Diphosphate Pyrophosphatase, EC 3.6.1.11, 3.6.1.40
   Guanosine 5'-triphosphate,3'-diphosphate + H2O → Guanosine 3',5'-bis(diphosphate) + Phosphate + H+  (cytosol)
   Genes: tav:G4V39_10830 or cwe:CO701_21850 or cthi:THC_1650 or tid:Thein_0147 or csz:CSSP291_03720

74. Guanosine-3',5'-bis(diphosphate) 3'-pyrophosphohydrolase, EC 3.1.7.2
   H2O + Guanosine 3',5'-bis(diphosphate) → PPi + GDP  (cytosol)
   Genes: ccon:AFK62_19695

75. 1-(5'-Phosphoribosyl)-5-Amino-4-Imidazolecarboxamide:Pyrophosphate Phosphoribosyltransferase, EC 2.4.2.7
   5-Amino-4-imidazolecarboxyamide + PRPP → AICAR + PPi + H+  (cytosol)
   Genes: cdm:AFK67_05350 or syf:Synpcc7942_2454

76. XTP pyrophosphohydrolase, EC 3.6.1.-, 3.6.1.19, 3.6.1.66
   XTP + H2O → PPi + 2 H+ + XMP  (cytosol)
   Genes: eas:Entas_3625 or gct:GC56T3_0826

77. GTP diphosphohydrolase (diphosphate-forming), EC 3.6.1.19, 3.6.1.8
   H2O + GTP → PPi + 2 H+ + GMP  (cytosol)
   Genes: eas:Entas_3625 or gct:GC56T3_0826 or csz:CSSP291_02645

78. 2',3'-Cyclic GMP 3'-nucleotidohydrolase, EC 3.1.4.16
   2',3'-Cyclic GMP + H2O ⇌ Gp + H+  (cytosol)
   Genes: cui:AFK65_17055

79. 3'-nucleotidase (GMP), EC 3.1.3.6
   H2O + Gp → Phosphate + Guanosine  (cytosol)
   Genes: cui:AFK65_17055

80. 2',3'-Cyclic AMP 3'-nucleotidohydrolase, EC 3.1.4.16
   2',3'-Cyclic AMP + H2O ⇌ 3'-AMP + H+  (cytosol)
   Genes: cui:AFK65_17055

81. 3'-Adenosine monophosphate phosphohydrolase, EC 3.1.3.6
   H2O + 3'-AMP → Phosphate + Adenosine  (cytosol)
   Genes: cui:AFK65_17055

82. Adenylokinase, EC 2.7.4.3
   ATP + AMP + H+ ⇌ 2 ADP  (cytosol)
   Genes: laz:A8A57_05135

83. Glutamine Ribosylpyrophosphate 5-Phosphate Amidotransferase, EC 2.4.2.14
   H2O + L-Glutamine + PRPP → 5-Phosphoribosylamine + PPi + L-Glutamate + H+  (cytosol)
   Genes: esa:ESA_00904

84. Phosphoribosylglycinamide Synthetase, EC 6.3.4.13
   ATP + Glycine + 5-Phosphoribosylamine → ADP + Phosphate + H+ + GAR  (cytosol)
   Genes: cdm:AFK67_01745

85. Carbamoyl-phosphate:oxamate carbamoyltransferase, EC 2.1.3.5
   Oxamate + Carbamoylphosphate ⇌ Oxalurate + Phosphate  (cytosol)
   Genes: kin:AB182_20535

86. Adenylylsulfate Kinase, EC 2.7.1.25
   ATP + APS ⇌ ADP + 3-phosphoadenylylsulfate + H+  (cytosol)
   Genes: anc:GBB76_10480 or cbra:A6J81_22235 or ksc:CD178_02331 or azz:DEW08_13305

87. Allantoinase, EC 3.5.2.5
   (S)-(+)-allantoin + H2O → H+ + Allantoate  (cytosol)
   Genes: srz:AXX16_3414

88. Allantoate deiminase, EC 3.5.3.9
   Allantoate + H2O + 2 H+ ⇌ Ureidoglycine + CO2 + NH3  (cytosol)
   Genes: sgoe:A8O29_018455

89. Ureidoglycine Aminohydrolase, EC 3.5.3.-, 3.5.3.26
   H2O + Ureidoglycine → Ureidoglycolate + NH3  (cytosol)
   Genes: pset:THL1_1773

90. APS:ATP adenylyltransferase, EC 2.7.7.53
   ATP + APS → Sulfate + H+ + AppppA  (cytosol)
   Genes: mets:DK389_12320

91. P1,P4-Bis(5'-Adenosyl)-Tetraphosphate Adenylohydrolase, EC 3.6.1.17, 3.6.1.61
   AppppA + H2O ⇌ AMP + ATP + H+  (cytosol)
   Genes: mhd:Marky_0630

92. Bis(5'-Nucleosyl)-Tetraphosphatase (Symmetrical), EC 3.6.1.41
   H2O + AppppA ⇌ 2 ADP  (cytosol)
   Genes: hag:BB497_16240 or eclz:LI64_03550

93. ADP:ATP adenylyltransferase, EC 2.7.7.53
   ATP + ADP → Phosphate + H+ + AppppA  (cytosol)
   Genes: mets:DK389_12320

94. Phosphoribosylaminoimidazole-Succinocarboxamide Synthetase, EC 6.3.2.6
   ATP + L-Aspartate + 5'-Phosphoribosyl-4-carboxy-5-aminoimidazole → ADP + Phosphate + 2 H+ + SAICAR  (cytosol)
   Genes: cfar:CI104_18390

95. ATP Pyrophosphatase, EC 3.6.1.8
   H2O + ATP → PPi + AMP + 2 H+  (cytosol)
   Genes: csz:CSSP291_02645

Subsystem: Purine metabolism